Treponema pallidum Japan331
===========================

Carbohydrate-active enzymes of this genome, by CAZy family (locus or protein name [GenBank protein]).
Taxonomy ID: 160
Lineage: cellular organisms; Bacteria; Pseudomonadati; Spirochaetota; Spirochaetia; Treponematales; Treponemataceae; Treponema
Glycoside Hydrolases (GH) in 5 proteins; GlycosylTransferases (GT) in 4 proteins; Carbohydrate-Binding Modules (CBM) in 7 proteins

GH23 (1): KEA42_00205 [QUL15690.1]
GH23+CBM50+CBM50 (1): KEA42_03110 [QUL15298.1]
GH57 (2): KEA42_00755 [QUL15788.1]; KEA42_01775 [QUL15959.1]
GH63 (1): KEA42_04615 [QUL15562.1]
GT26 (1): KEA42_01405 [QUL15896.1]
GT28 (1): KEA42_02600 (MurG) [QUL16101.1]
GT51 (1): KEA42_03535 [QUL15368.1]
GT119 (1): KEA42_02480 (RodA) [QUL16084.1]
CBM50 (4): KEA42_00200 [QUL15689.1]; KEA42_03540 [QUL16156.1]; KEA42_00795 [QUL15796.1]; KEA42_01310 [QUL15881.1]
CBM50+CBM50 (2): KEA42_04295 [QUL15508.1]; KEA42_02195 [QUL16035.1]